Organism: Lotus japonicus
Source: MapMan bin assignment (MapMan store resource 543)

Subgroup 1 (2):
lotjagi1g1v0762400_lc, lotjagi6g1v0364700

Subgroup 2 (4):
lotjagi2g1v0114200, lotjagi2g1v0194000, lotjagi3g1v0008000, lotjagi6g1v0093400

Nucleotide exchange factor (2):
lotjagi1g1v0249200, lotjagi1g1v0651200

MapMan bin: Protein homeostasis > protein quality control > plastidial Hsp70 chaperone system
Identifier: 19.1.4
Parent bin: Protein homeostasis > protein quality control
Child terms with annotated genes: Protein homeostasis > protein quality control > plastidial Hsp70 chaperone system > chaperone (cpHsc70) (2); Protein homeostasis > protein quality control > plastidial Hsp70 chaperone system > co-chaperone (Hsp40) (4); Protein homeostasis > protein quality control > plastidial Hsp70 chaperone system > nucleotide exchange factor (CGE) (2)
